Chorismate biosynthesis in Muribacter muris

Class: Metabolic intermediate biosynthesis. Proteins placed by automatic annotation (unreviewed entries).

Sub-pathway: chorismate from D-erythrose 4-phosphate and phosphoenolpyruvate
Step 1 of 7: 3-deoxy-7-phosphoheptulonate synthase (EC 2.5.1.54). Genes: RO21_03530 (A0A0J5P6Q6), RO21_02185 (A0A0J5P9C4)
  D-erythrose 4-phosphate + phosphoenolpyruvate + H2O = 7-phospho-2-dehydro-3-deoxy-D-arabino-heptonate + phosphate [RHEA:14717]
Step 2 of 7: 3-dehydroquinate synthase (EC 4.2.3.4). Genes: aroB (RO21_00715, A0A0J5P851)
  7-phospho-2-dehydro-3-deoxy-D-arabino-heptonate = 3-dehydroquinate + phosphate [RHEA:21968]
Step 3 of 7: 3-dehydroquinate dehydratase (EC 4.2.1.10). Genes: aroQ (RO21_01970, A0A0J5S5X9)
  3-dehydroquinate = 3-dehydroshikimate + H2O [RHEA:21096]
Step 4 of 7: shikimate dehydrogenase (NADP(+)) (EC 1.1.1.25). Genes: aroE (RO21_03955, A0A0J5S4Y3)
  shikimate + NADP(+) = 3-dehydroshikimate + NADPH + H(+) [RHEA:17737]
Step 5 of 7: shikimate kinase (EC 2.7.1.71). Genes: aroK (RO21_00720, A0A0J5S6B7)
  shikimate + ATP = 3-phosphoshikimate + ADP + H(+) [RHEA:13121]
Step 6 of 7: 3-phosphoshikimate 1-carboxyvinyltransferase (EC 2.5.1.19). Genes: aroA (RO21_04205, A0A0J5P7L8)
  3-phosphoshikimate + phosphoenolpyruvate = 5-O-(1-carboxyvinyl)-3-phosphoshikimate + phosphate [RHEA:21256]
Step 7 of 7: chorismate synthase (EC 4.2.3.5). Genes: aroC (RO21_09155, A0A0J5P5B1)
  5-O-(1-carboxyvinyl)-3-phosphoshikimate = chorismate + phosphate [RHEA:21020]
